# Coenzyme metabolism > iron-sulfur cluster assembly machinery > mitochondrial ISC system

Organism: Zostera marina
Source: MapMan bin assignment (PLAZA 5.0)

Coenzyme metabolism > iron-sulfur cluster assembly machinery > mitochondrial ISC system > assembly phase (8):
Zosma05g23360 Zosma04g18790 Zosma01g18600 Zosma01g32080 Zosma01g01310 Zosma05g29170 Zosma04g19310 Zosma03g17710

Coenzyme metabolism > iron-sulfur cluster assembly machinery > mitochondrial ISC system > transfer phase (7):
- Zosma01g18920
- Zosma01g19990
- Zosma02g02070
- Zosma02g02200
- Zosma03g26320
- Zosma05g33210
- Zosma07g01000

Coenzyme metabolism > iron-sulfur cluster assembly machinery > mitochondrial ISC system > export machinery (2):
Zosma02g03260 Zosma02g20320

Identifier: 7.11.2
Parent bin: Coenzyme metabolism > iron-sulfur cluster assembly machinery
Child terms with annotated genes: Coenzyme metabolism > iron-sulfur cluster assembly machinery > mitochondrial ISC system > assembly phase (8); Coenzyme metabolism > iron-sulfur cluster assembly machinery > mitochondrial ISC system > transfer phase (7); Coenzyme metabolism > iron-sulfur cluster assembly machinery > mitochondrial ISC system > export machinery (2)
